# Chloroalkane and chloroalkene degradation - Leptospira weilii
KEGG pathway lwl00625
Organism: Leptospira weilii (Prokaryotes > Bacteria > Spirochaetota > Leptospira)
Genes are placed on KEGG's reference pathway by orthology. The organism may not use every step.
Class: Metabolism > Xenobiotics biodegradation and metabolism

Reactions
  Chloroacetaldehyde => Chloroacetic acid. Chloroacetaldehyde + NAD+ + H2O <=> Chloroacetic acid + NADH + H+ (R05286, EC 1.2.1.3). Catalysed by aldehyde dehydrogenase (NAD+): FHG68_16200.
  Chloroacetic acid => Glycolate. Chloroacetic acid + H2O <=> Glycolate + Hydrochloric acid (R05287, EC 3.8.1.2). Catalysed by 2-haloacid dehalogenase: FHG68_00345, FHG68_13180.
  trans-3-Chloroallyl aldehyde => trans-3-Chloroacrylic acid. trans-3-Chloroallyl aldehyde + H2O <=> trans-3-Chloroacrylic acid + 2 H+ (R05237, EC 1.2.1.3). Catalysed by aldehyde dehydrogenase (NAD+): FHG68_16200.
  cis-3-Chloroallyl aldehyde => cis-3-Chloroacrylic acid. cis-3-Chloroallyl aldehyde + H2O <=> cis-3-Chloroacrylic acid + 2 H+ (R05238, EC 1.2.1.3). Catalysed by aldehyde dehydrogenase (NAD+): FHG68_16200.
